Pentose phosphate pathway in Natronobacterium lacisalsi AJ5

Class: Carbohydrate degradation. Proteins placed by automatic annotation (unreviewed entries).

Sub-pathway: D-ribose 5-phosphate from D-ribulose 5-phosphate (non-oxidative stage)
Step 1 of 1: ribose-5-phosphate isomerase (EC 5.3.1.6). Genes: rpiA (C445_07972, M0LLJ6)
  aldehydo-D-ribose 5-phosphate = D-ribulose 5-phosphate [RHEA:14657]

Sub-pathway: D-ribulose 5-phosphate from D-glucose 6-phosphate (oxidative stage)
Step 1 of 3: glucose-6-phosphate dehydrogenase [NAD(P)(+)] (EC 1.1.1.363). Genes: C445_06180 (M0LNJ2)
  D-glucose 6-phosphate + NAD(+) = 6-phospho-D-glucono-1,5-lactone + NADH + H(+) [RHEA:38215]

Not placed at a step:
Member: phosphogluconate dehydrogenase (NAD(+)-dependent, decarboxylating) (EC 1.1.1.343). Genes: C445_00205 (M0LXV0)
  6-phospho-D-gluconate + NAD(+) = D-ribulose 5-phosphate + CO2 + NADH [RHEA:33023]
